Pathway: Homologous recombination - Corynebacterium ureicelerivorans
KEGG pathway cuv03440
Organism: Corynebacterium ureicelerivorans (Prokaryotes > Bacteria > Actinomycetota > Corynebacterium)
Projected from a reference pathway through KEGG orthologs, so not all of it need apply to this organism.
Class: Genetic Information Processing > Replication and repair

Genes
  CUREI_02975: single-stranded DNA-binding protein [K03111]
  CUREI_04330: single-stranded DNA-binding protein [K03111]
  CUREI_11055: single-stranded DNA-binding protein [K03111]
  CUREI_11510: single-stranded DNA-binding protein [K03111]
  CUREI_00015: recombinase RecF [K03629]
  CUREI_08580: DNA recombination protein RecO [K03584]
  CUREI_00585: recombinase RecR [K06187]
  CUREI_07165: recombinase RecA [K03553]
  CUREI_05630: DNA polymerase I [K02335; EC 2.7.7.7]
  CUREI_06750: ATP-dependent DNA helicase RuvA [K03550]
  CUREI_06745: ATP-dependent DNA helicase RuvB [K03551; EC 5.6.2.4]
  CUREI_00880: DNA-binding protein [K03655; EC 5.6.2.4]
  CUREI_05525: ATP-dependent DNA helicase [K03655; EC 5.6.2.4]
  CUREI_07800: DNA polymerase III subunit alpha [K02337; EC 2.7.7.7]
  CUREI_00010: DNA polymerase III subunit beta [K02338; EC 2.7.7.7]
  CUREI_00575: DNA polymerase III subunit gamma/tau [K02343; EC 2.7.7.7]
  CUREI_08770: hypothetical protein [K02340; EC 2.7.7.7]
  CUREI_00835: DNA polymerase III subunit delta' [K02341; EC 2.7.7.7]
  CUREI_00605: DNA polymerase III subunit epsilon [K02342; EC 2.7.7.7]
  CUREI_03860: DNA polymerase III subunit epsilon [K02342; EC 2.7.7.7]
  CUREI_05205: DNA polymerase III subunit epsilon [K02342; EC 2.7.7.7]
  CUREI_07755: DNA polymerase III subunit epsilon [K02342; EC 2.7.7.7]
  CUREI_06515: primosome assembly protein PriA [K04066; EC 5.6.2.4]
